# Biosynthesis of vancomycin group antibiotics - Deinococcus sp. AJ005
KEGG pathway dein01055
Organism: Deinococcus sp. AJ005 (Prokaryotes > Bacteria > Deinococcota > Deinococcus)
Derived from the reference map by orthology, which does not show that the pathway is active here.
Class: Metabolism > Metabolism of terpenoids and polyketides

## Reactions
- dTDP-glucose => dTDP-4-oxo-6-deoxy-D-glucose. dTDP-glucose <=> dTDP-4-oxo-6-deoxy-D-glucose + H2O (R06513, EC 4.2.1.46). Catalysed by dTDP-glucose 4,6-dehydratase: rfbB (DAAJ005_06880).
- (S)-4-Hydroxymandelate => 4-Hydroxyphenylglyoxylate. (S)-4-Hydroxymandelate + Oxygen <=> 4-Hydroxyphenylglyoxylate + Hydrogen peroxide (R06633, EC 1.1.3.46). Catalysed by 4-hydroxymandelate oxidase: DAAJ005_04280.
